L-phenylalanine biosynthesis in Phenylobacterium haematophilum

Class: Amino-acid biosynthesis. Proteins placed by automatic annotation (unreviewed entries).

Sub-pathway: phenylpyruvate from prephenate
Step 1 of 1: prephenate dehydratase (EC 4.2.1.51). Genes: GGQ61_003915 (A0A840A7J6)
  prephenate + H(+) = 3-phenylpyruvate + CO2 + H2O [RHEA:21648]
